UMP biosynthesis via salvage pathway in Mycobacterium simulans

Class: Pyrimidine metabolism. Proteins placed by automatic annotation (unreviewed entries).

Sub-pathway: UMP from uracil
Step 1 of 1: uracil phosphoribosyltransferase (EC 2.4.2.9). Genes: upp (MSIMFB_01205, A0A7Z7IHN2)
  UMP + diphosphate = 5-phospho-alpha-D-ribose 1-diphosphate + uracil [RHEA:13017]
